N-Glycan biosynthesis - Poeciliopsis prolifica (blackstripe livebearer)
KEGG pathway pprl00510
Organism: Poeciliopsis prolifica (blackstripe livebearer) (Eukaryotes > Animals > Fishes > other Teleostei)
Derived from the reference map by orthology, which does not show that the pathway is active here.
Class: Metabolism > Glycan biosynthesis and metabolism

N-glycans or asparagine-linked glycans are major constituents of glycoproteins in eukaryotes. N-glycans are covalently attached to asparagine with the consensus sequence of Asn-X-Ser/Thr by an N-glycosidic bond, GlcNAc b1- Asn. Biosynthesis of N-glycans begins on the cytoplasmic face of the ER membrane with the transferase reaction of UDP-GlcNAc and the lipid-like precursor P-Dol (dolichol phosphate) to generate GlcNAc a1- PP-Dol. After sequential addition of monosaccharides by ALG glycosyltransferases, the N-glycan precursor is attached by the OST (oligosaccharyltransferase) complex to the polypeptide chain that is being synthesized and translocated through the ER membrane. The protein-bound N-glycan precursor is subsequently trimmed, extended, and modified in the ER and Golgi by a complex series of reactions catalyzed by membrane-bound glycosidases and glycosyltransferases. N-glycans thus synthesized are classified into three types: high-mannose type, complex type, and hybrid type. Defects in N-glycan biosynthesis lead to a variety of human diseases known as congenital disorders of glycosylation.

N-glycan precursor biosynthesis (module M00055, complete in this genome)
Step 1: Dolichyl phosphate => N-Acetyl-D-glucosaminyldiphosphodolichol. UDP-N-acetyl-alpha-D-glucosamine + Dolichyl phosphate <=> UMP + N-Acetyl-D-glucosaminyldiphosphodolichol (R05969, EC 2.7.8.15). Catalysed by UDP-N-acetylglucosamine--dolichyl-phosphate N-acetylglucosaminephosphotransferase: dpagt1 (129368396).
Step 2: N-Acetyl-D-glucosaminyldiphosphodolichol => N,N'-Chitobiosyldiphosphodolichol. UDP-N-acetyl-D-glucosamine + N-Acetyl-D-glucosaminyldiphosphodolichol <=> UDP + N,N'-Chitobiosyldiphosphodolichol (R05970, EC 2.4.1.141). Catalysed by beta-1,4-N-acetylglucosaminyltransferase: 129356031, 129360752, 129360756; beta-1,4-N-acetylglucosaminyltransferase: alg14 (129353440).
Step 3: N,N'-Chitobiosyldiphosphodolichol => (GlcNAc)2 (Man)1 (PP-Dol)1. GDP-D-mannose + N,N'-Chitobiosyldiphosphodolichol <=> GDP + G00003 (R05972, EC 2.4.1.142). Catalysed by beta-1,4-mannosyltransferase: alg1 (129373936).
Step 4: (GlcNAc)2 (Man)1 (PP-Dol)1 => (GlcNAc)2 (Man)2 (PP-Dol)1. GDP-D-mannose + G00003 <=> GDP + G00004 (R05973, EC 2.4.1.132). Catalysed by alpha-1,3/alpha-1,6-mannosyltransferase: alg2 (129371567).
Step 5: (GlcNAc)2 (Man)2 (PP-Dol)1 => (GlcNAc)2 (Man)3 (PP-Dol)1. GDP-D-mannose + G00004 <=> GDP + G00005 (R06238, EC 2.4.1.257). Catalysed by alpha-1,3/alpha-1,6-mannosyltransferase: alg2.
Step 6: (GlcNAc)2 (Man)3 (PP-Dol)1 => (GlcNAc)2 (Man)4 (PP-Dol)1. G00005 + GDP-D-mannose <=> G10526 + GDP (R06127, EC 2.4.1.131). Catalysed by alpha-1,2-mannosyltransferase: 129379097, 129379303.
Step 7: (GlcNAc)2 (Man)4 (PP-Dol)1 => (GlcNAc)2 (Man)5 (PP-Dol)1. G10526 + GDP-D-mannose <=> G00006 + GDP (R06128, EC 2.4.1.131). Catalysed by alpha-1,2-mannosyltransferase: 129379097, 129379303.
Step 8: (GlcNAc)2 (Man)5 (PP-Dol)1 => (GlcNAc)2 (Man)6 (PP-Dol)1. Dolichyl phosphate D-mannose + G00006 <=> Dolichyl phosphate + G10595 (R06258, EC 2.4.1.258). Catalysed by alpha-1,3-mannosyltransferase: alg3 (129362100).
Step 9: (GlcNAc)2 (Man)6 (PP-Dol)1 => (GlcNAc)2 (Man)7 (PP-Dol)1. Dolichyl phosphate D-mannose + G10595 <=> Dolichyl phosphate + G10596 (R06259, EC 2.4.1.259). Catalysed by alpha-1,2-mannosyltransferase: alg9 (129368693).
Step 10: (GlcNAc)2 (Man)7 (PP-Dol)1 => (GlcNAc)2 (Man)8 (PP-Dol)1. Dolichyl phosphate D-mannose + G10596 <=> Dolichyl phosphate + G10597 (R06260, EC 2.4.1.260). Catalysed by alpha-1,6-mannosyltransferase: alg12 (129376166).
Step 11: (GlcNAc)2 (Man)8 (PP-Dol)1 => (GlcNAc)2 (Man)9 (PP-Dol)1. Dolichyl phosphate D-mannose + G10597 <=> Dolichyl phosphate + G00007 (R06261, EC 2.4.1.261). Catalysed by alpha-1,2-mannosyltransferase: alg9.
Step 12: From the substrate of step 1: Dolichyl phosphate => Dolichyl beta-D-glucosyl phosphate. UDP-glucose + Dolichyl phosphate <=> UDP + Dolichyl beta-D-glucosyl phosphate (R01005, EC 2.4.1.117). Catalysed by dolichyl-phosphate beta-glucosyltransferase: alg5 (129373442).
Step 13: Dolichyl beta-D-glucosyl phosphate + (GlcNAc)2 (Man)9 (PP-Dol)1 => (Glc)1 (GlcNAc)2 (Man)9 (PP-Dol)1. Dolichyl D-glucosyl phosphate + G00007 <=> Dolichyl phosphate + G10598 (R06262, EC 2.4.1.267). Catalysed by alpha-1,3-glucosyltransferase: alg6 (129377893).
Step 14: (Glc)1 (GlcNAc)2 (Man)9 (PP-Dol)1 => (Glc)2 (GlcNAc)2 (Man)9 (PP-Dol)1. Dolichyl D-glucosyl phosphate + G10598 <=> Dolichyl phosphate + G10599 (R06263, EC 2.4.1.265). Catalysed by alpha-1,3-glucosyltransferase: alg8 (129370639).
Step 15: (Glc)2 (GlcNAc)2 (Man)9 (PP-Dol)1 => (Glc)3 (GlcNAc)2 (Man)9 (PP-Dol)1. Dolichyl D-glucosyl phosphate + G10599 <=> Dolichyl phosphate + G00008 (R06264, EC 2.4.1.256). Catalysed by alpha-1,2-glucosyltransferase: alg10 (129376224).

N-glycan biosynthesis, complex type (module M00075, complete in this genome)
Step 1: (GlcNAc)3 (Man)5 (Asn)1 => (GlcNAc)3 (Man)3 (Asn)1. G00013 + 2 H2O <=> G00014 + 2 alpha-D-Mannose (R05984, EC 3.2.1.114). Catalysed by alpha-mannosidase II: 129356208, 129356960, man2a2 (129361968).
Step 2: (GlcNAc)3 (Man)3 (Asn)1 => (GlcNAc)4 (Man)3 (Asn)1. UDP-N-acetyl-D-glucosamine + G00014 <=> UDP + G00015 (R05985, EC 2.4.1.143). Catalysed by alpha-1,6-mannosyl-glycoprotein beta-1,2-N-acetylglucosaminyltransferase: mgat2 (129369098), si:ch73-91k6.2 (129369189).
Step 3: (GlcNAc)4 (Man)3 (Asn)1 => (GlcNAc)5 (Man)3 (Asn)1. UDP-N-acetyl-D-glucosamine + G00015 <=> UDP + G00019 (R05986, EC 2.4.1.144). Catalysed by beta-1,4-mannosyl-glycoprotein beta-1,4-N-acetylglucosaminyltransferase: 129366909.
Step 4: From the product of step 2: (GlcNAc)4 (Man)3 (Asn)1 => (GlcNAc)5 (Man)3 (Asn)1. UDP-N-acetyl-D-glucosamine + G00015 <=> UDP + G00020 (R05987, EC 2.4.1.145). Catalysed by alpha-1,3-mannosylglycoprotein beta-1,4-N-acetylglucosaminyltransferase A/B: zgc:154054 (129353848), 129360620, mgat4a (129361131).
Step 5: (GlcNAc)5 (Man)3 (Asn)1 => (GlcNAc)6 (Man)3 (Asn)1. UDP-N-acetyl-D-glucosamine + G00020 <=> UDP + G00021 (R05991, EC 2.4.1.155). Catalysed by alpha-1,3(6)-mannosylglycoprotein beta-1,6-N-acetyl-glucosaminyltransferase: 129374487, mgat5 (129379039); mannosyl alpha-1,6-glycoprotein beta-1,6-N-acetyl-glucosaminyltransferase, isozyme B: mgat5b (129363650).
Step 6: (GlcNAc)6 (Man)3 (Asn)1 => (GlcNAc)7 (Man)3 (Asn)1. UDP-N-acetyl-D-glucosamine + G00021 <=> UDP + G00022 (R05992, EC 2.4.1.201). Catalysed by alpha-1,3-mannosylglycoprotein beta-1,4-N-acetylglucosaminyltransferase C: 129362013, zgc:101663 (129371691), mgat4c (129371984).
Step 7: From the product of step 2: (GlcNAc)4 (Man)3 (Asn)1 => Core fucose. GDP-L-fucose + G00015 <=> GDP + Core fucose (R05988, EC 2.4.1.68). Catalysed by glycoprotein 6-alpha-L-fucosyltransferase: fut8b (129375292).
Step 8: Core fucose => (Gal)2 (GlcNAc)4 (LFuc)1 (Man)3 (Asn)1. 2 UDP-D-galactose + Core fucose <=> 2 UDP + G00017 (R05989, EC 2.4.1.38). Catalysed by beta-1,4-galactosyltransferase 1: 129354330, 129354410, 129360294, 129364540, 129378948, 129378949; beta-1,4-galactosyltransferase 2: b4galt2 (129362022); beta-1,4-galactosyltransferase 3: 129351035, 129353575, b4galt3 (129372496).
Step 9: (Gal)2 (GlcNAc)4 (LFuc)1 (Man)3 (Asn)1 => DS 3. 2 CMP-N-acetylneuraminate + G00017 <=> 2 CMP + DS 3 (R05990, EC 2.4.3.1). Catalysed by beta-galactoside alpha-2,6-sialyltransferase (sialyltransferase 1): st6gal1 (129357361).

N-glycan precursor trimming (module M00073, complete in this genome)
Step 1: (Glc)3 (GlcNAc)2 (Man)9 (Asn)1 => (Glc)2 (GlcNAc)2 (Man)9 (Asn)1. H2O + G00009 <=> beta-D-Glucose + G00171 (R05979, EC 3.2.1.106). Catalysed by mannosyl-oligosaccharide glucosidase: mogs (129367233).
Step 2: (Glc)2 (GlcNAc)2 (Man)9 (Asn)1 => (Glc)1 (GlcNAc)2 (Man)9 (Asn)1. H2O + G00171 <=> D-Glucose + G00010 (R05980, EC 3.2.1.207). Catalysed by mannosyl-oligosaccharide alpha-1,3-glucosidase: ganabb (129362642).
Step 3: (Glc)1 (GlcNAc)2 (Man)9 (Asn)1 => (GlcNAc)2 (Man)9 (Asn)1. H2O + G00010 <=> D-Glucose + G00011 (R05981, EC 3.2.1.207). Catalysed by mannosyl-oligosaccharide alpha-1,3-glucosidase: ganabb.
Step 4: (GlcNAc)2 (Man)9 (Asn)1 => (GlcNAc)2 (Man)8 (Asn)1. H2O + G00011 <=> D-Mannose + G10694 (R06722, EC 3.2.1.209). Catalysed by endoplasmic reticulum Man9GlcNAc2 1,2-alpha-mannosidase: man1b1b (129351596), man1b1a (129366577).
Step 5: (GlcNAc)2 (Man)8 (Asn)1 => (GlcNAc)2 (Man)5 (Asn)1. G10694 + 3 H2O <=> G00012 + 3 D-Mannose (R12479, EC 3.2.1.113). Catalysed by mannosyl-oligosaccharide alpha-1,2-mannosidase: man1a2 (129361073), 129370909, man1a1 (129375273).

Further reactions
* (Glc)3 (GlcNAc)2 (Man)9 (PP-Dol)1 + Protein asparagine => Dolichyl diphosphate + (Glc)3 (GlcNAc)2 (Man)9 (Asn)1. Protein asparagine + G00008 <=> Dolichyl diphosphate + G00009 (R05976, EC 2.4.99.18). Catalysed by dolichyl-diphosphooligosaccharide---protein glycosyltransferase: 129367501, stt3a (129368590), 129374990; dolichyl-diphosphooligosaccharide---protein glycosyltransferase subunit 1 (ribophorin I): rpn1 (129354179); dolichyl-diphosphooligosaccharide---protein glycosyltransferase subunit 2 (ribophorin II): rpn2 (129358441); dolichyl-diphosphooligosaccharide---protein glycosyltransferase subunit DAD1/OST2: dad1 (129362067); dolichyl-diphosphooligosaccharide---protein glycosyltransferase subunit DDOST/WBP1: ddost (129371777); dolichyl-diphosphooligosaccharide---protein glycosyltransferase subunit MAGT1/TUSC3: tusc3 (129367256); oligosaccharyltransferase complex subunit OSTC: ostc (129373277); transmembrane protein 258: tmem258 (129367015); dolichyl-diphosphooligosaccharide--protein glycosyltransferase subunit KCP2: 129357980, krtcap2 (129371289).
* Dolichol => Dolichyl phosphate. CTP + Dolichol <=> CDP + Dolichyl phosphate (R01018, EC 2.7.1.108). Catalysed by dolichol kinase: dolk (129374335).
* GDP-mannose + Dolichyl phosphate => Dolichyl phosphate D-mannose. GDP-mannose + Dolichyl phosphate <=> GDP + Dolichyl phosphate D-mannose (R01009, EC 2.4.1.83). Catalysed by dolichol-phosphate mannosyltransferase: dpm1 (129371640); dolichol phosphate-mannose biosynthesis regulatory protein: 129354291, 129355027; dolichol-phosphate mannosyltransferase subunit 3: dpm3 (129374936).
* (GlcNAc)2 (Man)5 (Asn)1 => (GlcNAc)3 (Man)5 (Asn)1. UDP-N-acetyl-D-glucosamine + G00012 <=> UDP + G00013 (R05983, EC 2.4.1.101). Catalysed by alpha-1,3-mannosyl-glycoprotein beta-1,2-N-acetylglucosaminyltransferase: mgat1b (129352767), 129353518, 129379966.
* Dolichyl diphosphate => Dolichyl phosphate. Dolichyl diphosphate + H2O <=> Dolichyl phosphate + Orthophosphate (R01004, EC 3.6.1.43). Catalysed by dolichyldiphosphatase: dolpp1 (129374247).
* Polyprenol => Dolichol. Dolichol + NADP+ <=> Polyprenol + NADPH + H+ (R12299, EC 1.3.1.94). Catalysed by 3-oxo-5-alpha-steroid 4-dehydrogenase 3 / polyprenol reductase: srd5a3 (129375515).
* Polyprenol => ditrans,polycis-Polyprenal. Polyprenol + NAD+ <=> ditrans,polycis-Polyprenal + NADH + H+ (R13402, EC 1.1.1.441). Catalysed by polyprenol dehydrogenase [NAD(P)H]: 129356464, 129361342.
* ditrans,polycis-Polyprenal => Dolichal. Dolichal + NADP+ <=> ditrans,polycis-Polyprenal + NADPH + H+ (R13444, EC 1.3.1.94). Catalysed by 3-oxo-5-alpha-steroid 4-dehydrogenase 3 / polyprenol reductase: srd5a3.
* Dolichal => Dolichol. Dolichol + NADP+ <=> Dolichal + NADPH + H+ (R13403, EC 1.1.1.441). Catalysed by polyprenol dehydrogenase [NAD(P)H]: 129356464, 129361342.

Interactions and regulation (reference wiring, genes placed by orthology)
* man1b1b/man1b1a is linked to man1a2/man1a1/129370909 [MAN1A_C] (relation type not given).
* man1a2/man1a1/129370909 [MAN1A_C] is linked to mgat1b/129353518 [MGAT1]/129379966 [MGAT1] (relation type not given).

Other genes on the map
* st6gal2a (129361056): beta-galactoside alpha-2,6-sialyltransferase 2 [K00779; EC 2.4.3.1]

Compounds on the reference map, across all species
GDP-mannose; Dolichyl phosphate; Dolichol; Dolichyl diphosphate; Dolichyl beta-D-glucosyl phosphate; Protein asparagine; Dolichyl phosphate D-mannose; Polyprenol; ditrans,polycis-Polyprenal; Dolichal; N-Acetyl-D-glucosaminyldiphosphodolichol; N,N'-Chitobiosyldiphosphodolichol; (GlcNAc)2 (Man)1 (PP-Dol)1; (GlcNAc)2 (Man)2 (PP-Dol)1; (GlcNAc)2 (Man)3 (PP-Dol)1; (GlcNAc)2 (Man)5 (PP-Dol)1; (GlcNAc)2 (Man)9 (PP-Dol)1; (Glc)3 (GlcNAc)2 (Man)9 (PP-Dol)1; (Glc)3 (GlcNAc)2 (Man)9 (Asn)1; (Glc)1 (GlcNAc)2 (Man)9 (Asn)1; (GlcNAc)2 (Man)9 (Asn)1; (GlcNAc)2 (Man)5 (Asn)1; (GlcNAc)3 (Man)5 (Asn)1; (GlcNAc)3 (Man)3 (Asn)1; (GlcNAc)4 (Man)3 (Asn)1; Core fucose; (Gal)2 (GlcNAc)4 (LFuc)1 (Man)3 (Asn)1; DS 3; (GlcNAc)5 (Man)3 (Asn)1; (GlcNAc)5 (Man)3 (Asn)1; (GlcNAc)6 (Man)3 (Asn)1; (GlcNAc)7 (Man)3 (Asn)1; (Glc)2 (GlcNAc)2 (Man)9 (Asn)1; (GlcNAc)2 (Man)4 (PP-Dol)1; (GlcNAc)2 (Man)6 (PP-Dol)1; (GlcNAc)2 (Man)7 (PP-Dol)1; (GlcNAc)2 (Man)8 (PP-Dol)1; (Glc)1 (GlcNAc)2 (Man)9 (PP-Dol)1; (Glc)2 (GlcNAc)2 (Man)9 (PP-Dol)1; (GlcNAc)2 (Man)8 (Asn)1

Modules complete in this genome
* N-glycan precursor biosynthesis (M00055)
* N-glycosylation by oligosaccharyltransferase (M00072)
* N-glycan precursor trimming (M00073)
* N-glycan biosynthesis, complex type (M00075)

Related pathways
* Fructose and mannose metabolism; Other glycan degradation; Various types of N-glycan biosynthesis; Mannose type O-glycan biosynthesis; Amino sugar and nucleotide sugar metabolism; Glycosaminoglycan biosynthesis - keratan sulfate; Glycosylphosphatidylinositol (GPI)-anchor biosynthesis; Terpenoid backbone biosynthesis
